Fatty acid beta-oxidation in Puniceibacterium sediminis

Class: Lipid metabolism. Proteins placed by automatic annotation (unreviewed entries).

Member: 3-hydroxyacyl-CoA dehydrogenase (EC 1.1.1.35). Genes: SAMN06265370_101380 (A0A238UZ26), SAMN06265370_11353 (A0A238XW80)
  a (3S)-3-hydroxyacyl-CoA + NAD(+) = a 3-oxoacyl-CoA + NADH + H(+) [RHEA:22432]
